A KEGG organism pathway
Organism: Micromonospora craniellae (Prokaryotes > Bacteria > Actinomycetota > Micromonospora)
Derived from the reference map by orthology, which does not show that the pathway is active here.

Reactions
OPC8-CoA => trans-2-Enoyl-OPC8-CoA. OPC8-CoA + FAD <=> trans-2-Enoyl-OPC8-CoA + FADH2 (R07888, EC 1.3.3.6). Catalysed by acyl-CoA oxidase: ID554_01965.
3-Oxo-OPC8-CoA => OPC6-CoA. OPC6-CoA + Acetyl-CoA <=> CoA + 3-Oxo-OPC8-CoA (R07891, EC 2.3.1.16). Catalysed by acetyl-CoA acyltransferase: ID554_04040, ID554_13175, ID554_30550.
OPC6-CoA => trans-2-Enoyl-OPC6-CoA. OPC6-CoA + FAD <=> trans-2-Enoyl-OPC6-CoA + FADH2 (R07892, EC 1.3.3.6). Catalysed by acyl-CoA oxidase: ID554_01965.
3-Oxo-OPC6-CoA => OPC4-CoA. OPC4-CoA + Acetyl-CoA <=> CoA + 3-Oxo-OPC6-CoA (R07895, EC 2.3.1.16). Catalysed by acetyl-CoA acyltransferase: ID554_04040, ID554_13175, ID554_30550.
OPC4-CoA => trans-2-Enoyl-OPC4-CoA. OPC4-CoA + FAD <=> trans-2-Enoyl-OPC4-CoA + FADH2 (R07896, EC 1.3.3.6). Catalysed by acyl-CoA oxidase: ID554_01965.
3-Oxo-OPC4-CoA => (+)-7-Isojasmonic acid CoA. (+)-7-Isojasmonic acid CoA + Acetyl-CoA <=> CoA + 3-Oxo-OPC4-CoA (R07899, EC 2.3.1.16). Catalysed by acetyl-CoA acyltransferase: ID554_04040, ID554_13175, ID554_30550.

The pathway described above: alpha-Linolenic acid metabolism - Micromonospora craniellae
KEGG pathway mcra00592
Class: Metabolism > Lipid metabolism
